# Pentose phosphate pathway - Flavobacterium faecale
KEGG pathway ffa00030
Organism: Flavobacterium faecale (Prokaryotes > Bacteria > Bacteroidota > Flavobacterium)
Genes are placed on KEGG's reference pathway by orthology. The organism may not use every step.
Class: Metabolism > Carbohydrate metabolism

Pentose phosphate pathway, non-oxidative phase, fructose-6P => ribose-5P (module M00007, complete in this genome):
1. D-Fructose 6-phosphate + D-Glyceraldehyde 3-phosphate <=> D-Erythrose 4-phosphate + D-Xylulose 5-phosphate (R01067, EC 2.2.1.1). Catalysed by transketolase: FFWV33_17780, FFWV33_17785, FFWV33_10745, FFWV33_10750.
2. D-Erythrose 4-phosphate + D-Fructose 6-phosphate <=> Sedoheptulose 7-phosphate + D-Glyceraldehyde 3-phosphate. Sedoheptulose 7-phosphate + D-Glyceraldehyde 3-phosphate <=> D-Erythrose 4-phosphate + D-Fructose 6-phosphate (R08575, EC 2.2.1.2). Catalysed by transaldolase: FFWV33_17790, FFWV33_12560.
3. Sedoheptulose 7-phosphate + D-Glyceraldehyde 3-phosphate <=> D-Ribose 5-phosphate + D-Xylulose 5-phosphate (R01641, EC 2.2.1.1). Catalysed by transketolase: FFWV33_17780, FFWV33_17785, FFWV33_10745, FFWV33_10750.
4. D-Xylulose 5-phosphate <=> D-Ribulose 5-phosphate. D-Ribulose 5-phosphate <=> D-Xylulose 5-phosphate (R01529, EC 5.1.3.1). Catalysed by ribulose-phosphate 3-epimerase: FFWV33_00945.
5. D-Ribulose 5-phosphate <=> D-Ribose 5-phosphate. D-Ribose 5-phosphate <=> D-Ribulose 5-phosphate (R01056, EC 5.3.1.6). Catalysed by ribose 5-phosphate isomerase B: FFWV33_04515.

Pentose phosphate pathway (Pentose phosphate cycle) (module M00004, partly present):
1. beta-D-Glucose 6-phosphate => D-Glucono-1,5-lactone 6-phosphate. Reaction R02736 or R10907. No gene is listed for this step.
2. D-Glucono-1,5-lactone 6-phosphate => 6-Phospho-D-gluconate. D-Glucono-1,5-lactone 6-phosphate + H2O <=> 6-Phospho-D-gluconate (R02035, EC 3.1.1.31). Catalysed by 6-phosphogluconolactonase: FFWV33_16945, FFWV33_18450.
3. 6-Phospho-D-gluconate => D-Ribulose 5-phosphate. Reaction R01528 or R10221. No gene is listed for this step.
4. D-Ribulose 5-phosphate <=> D-Xylulose 5-phosphate. Reaction R01529 (FFWV33_00945), as in step 4 of module M00007.
5. From the product of step 3: D-Ribulose 5-phosphate <=> D-Ribose 5-phosphate. Reaction R01056 (FFWV33_04515), as in step 5 of module M00007.
6. D-Ribose 5-phosphate + D-Xylulose 5-phosphate <=> Sedoheptulose 7-phosphate + D-Glyceraldehyde 3-phosphate. Reaction R01641 (FFWV33_17780, FFWV33_17785, FFWV33_10745, FFWV33_10750), as in step 3 of module M00007.
7. Sedoheptulose 7-phosphate + D-Glyceraldehyde 3-phosphate <=> D-Erythrose 4-phosphate + D-Fructose 6-phosphate. Reaction R08575 (FFWV33_17790, FFWV33_12560), as in step 2 of module M00007.
8. D-Erythrose 4-phosphate + D-Xylulose 5-phosphate <=> D-Fructose 6-phosphate + D-Glyceraldehyde 3-phosphate. Reaction R01067 (FFWV33_17780, FFWV33_17785, FFWV33_10745, FFWV33_10750), as in step 1 of module M00007.
9. D-Fructose 6-phosphate <=> alpha-D-Glucose 6-phosphate. alpha-D-Glucose 6-phosphate <=> D-Fructose 6-phosphate (R13199, EC 5.3.1.9). Catalysed by glucose-6-phosphate isomerase: FFWV33_05410.
10. alpha-D-Glucose 6-phosphate <=> beta-D-Glucose 6-phosphate (R02739, EC 5.3.1.9). Catalysed by glucose-6-phosphate isomerase: FFWV33_05410.

Formaldehyde assimilation, ribulose monophosphate pathway (module M00345, partly present):
1. D-Ribulose 5-phosphate + Formaldehyde <=> D-arabino-Hex-3-ulose 6-phosphate. Reaction R05338. No gene is listed for this step.
2. D-arabino-Hex-3-ulose 6-phosphate <=> D-Fructose 6-phosphate. Reaction R05339. No gene is listed for this step.
3. D-Fructose 6-phosphate => D-Fructose 1,6-bisphosphate. ATP + D-Fructose 6-phosphate <=> ADP + D-Fructose 1,6-bisphosphate (R00756, EC 2.7.1.11). Catalysed by 6-phosphofructokinase 1: FFWV33_12375; 6-phosphofructokinase 2: FFWV33_05565.
4. D-Fructose 1,6-bisphosphate <=> D-Glyceraldehyde 3-phosphate. D-Fructose 1,6-bisphosphate <=> Glycerone phosphate + D-Glyceraldehyde 3-phosphate (R01068, EC 4.1.2.13). Catalysed by fructose-bisphosphate aldolase, class I: FFWV33_04855; fructose-bisphosphate aldolase, class II: FFWV33_06625.

Further reactions:
  2-Dehydro-3-deoxy-6-phospho-D-gluconate <=> D-Glyceraldehyde 3-phosphate + Pyruvate (R05605, EC 4.1.2.14). Catalysed by 2-dehydro-3-deoxyphosphogluconate aldolase / (4S)-4-hydroxy-2-oxoglutarate aldolase: FFWV33_03510, FFWV33_17875.
  D-Ribose 5-phosphate <=> 5-Phospho-alpha-D-ribose 1-diphosphate. ATP + D-Ribose 5-phosphate <=> AMP + 5-Phospho-alpha-D-ribose 1-diphosphate (R01049, EC 2.7.6.1). Catalysed by ribose-phosphate pyrophosphokinase: FFWV33_03295.
  2-Dehydro-3-deoxy-D-gluconate => 2-Dehydro-3-deoxy-6-phospho-D-gluconate. ATP + 2-Dehydro-3-deoxy-D-gluconate <=> ADP + 2-Dehydro-3-deoxy-6-phospho-D-gluconate (R01541, EC 2.7.1.45). Catalysed by 2-dehydro-3-deoxygluconokinase: FFWV33_03515.
  D-Glyceraldehyde 3-phosphate => 3-Phospho-D-glycerate. D-Glyceraldehyde 3-phosphate + NADP+ + H2O <=> 3-Phospho-D-glycerate + NADPH + H+ (R01058, EC 1.2.1.9). Catalysed by glyceraldehyde-3-phosphate dehydrogenase (NADP+): FFWV33_16065.
  D-Fructose 1,6-bisphosphate => D-Fructose 6-phosphate. D-Fructose 1,6-bisphosphate + H2O <=> D-Fructose 6-phosphate + Orthophosphate (R00762, EC 3.1.3.11). Catalysed by fructose-1,6-bisphosphatase I: FFWV33_06170.
  alpha-D-Glucose 6-phosphate <=> beta-D-Fructose 6-phosphate (R02740, EC 5.3.1.9). Catalysed by glucose-6-phosphate isomerase: FFWV33_05410.
  D-Glucono-1,5-lactone => D-Gluconic acid. D-Glucono-1,5-lactone + H2O <=> D-Gluconic acid (R01519, EC 3.1.1.17). Catalysed by gluconolactonase: FFWV33_17650.
  beta-D-Glucose <=> D-Glucono-1,5-lactone. beta-D-Glucose + NAD+ <=> D-Glucono-1,5-lactone + NADH + H+ (R01520, EC 1.1.1.47). Catalysed by glucose 1-dehydrogenase: FFWV33_09655.
  beta-D-Glucose <=> D-Glucono-1,5-lactone. beta-D-Glucose + NADP+ <=> D-Glucono-1,5-lactone + NADPH + H+ (R01521, EC 1.1.1.47). Catalysed by glucose 1-dehydrogenase: FFWV33_09655.

Modules complete in this genome:
  PRPP biosynthesis, ribose-5P => PRPP (M00005)
  Pentose phosphate pathway, non-oxidative phase, fructose-6P => ribose-5P (M00007)
  Galacturonate degradation, bacteria, galacturonate => pyruvate + glyceraldehyde-3P (M00631)
